# External stimuli response > damage > Pep-elicitor peptide receptor kinase (PEPR)

Organism: Brassica rapa
Source: MapMan bin assignment (PLAZA 5.0)

Genes assigned to this bin (2):
- BraA06t24513Z
- BraA07t30636Z

Identifier: 26.8.2
Parent bin: External stimuli response > damage
